One subsystem of EMBL GEMs Chitinophaga eiseniae DSM 22224, a genome-scale metabolic model of Chitinophaga eiseniae DSM 22224: 3 reactions and 1 gene.
The model file names no subsystems; reactions are grouped by the subsystem or pathway that their identifiers have in BiGG, VMH, KEGG or MetaCyc, so a group may be only a fragment of its pathway.

reaction | equation | compartment | EC | gene rule | PMID
P-cresol methylhydroxylase / 4-hydroxybenzyl alcohol dehydrogenase(membrane bound, enzyme) | Menaquinone 8 [cytosol] + 4-Hydroxy-benzyl alcohol [periplasm] -> Menaquinol 8 [cytosol] + 4-Hydroxybenzaldehyde [periplasm] | several | - | - | -
Succinyl:benzoate CoA transferase | 4 H+ + Succinyl-CoA + Benzoate <-> Succinate + Benzoyl-CoA | cytosol | - | WP_078669843.1 | -
Succinyl:4-hydroxybenzoate CoA transferase | 4-Hydroxybenzoate + Succinyl-CoA <-> Succinate + 4 hydroxybenoyl CoA | cytosol | - | WP_078669843.1 | -

Subsystem: Aromatic Compound degradation